Organism: Lotus japonicus
Source: MapMan bin assignment (MapMan store resource 543)

Genes assigned to this bin (2):
- lotjagi1g1v0214100
- lotjagi4g1v0244900

MapMan bin: Nutrient uptake > nitrogen assimilation > nitrate uptake system > nitrate-CPK-NLP signalling network > regulatory protein kinase (CPK10/30) of nitrate response
Identifier: 25.1.2.4.1
Parent bin: Nutrient uptake > nitrogen assimilation > nitrate uptake system > nitrate-CPK-NLP signalling network
